# Pyrimidine metabolism - Paludibacter propionicigenes
KEGG pathway ppn00240
Organism: Paludibacter propionicigenes (Prokaryotes > Bacteria > Bacteroidota > Paludibacter)
Genes are placed on KEGG's reference pathway by orthology. The organism may not use every step.
Class: Metabolism > Nucleotide metabolism

[Pyrimidine ribonucleotide biosynthesis, UMP => UDP/UTP,CDP/CTP (module M00052, complete in this genome)]
Step 1: UMP <=> UDP. ATP + UMP <=> ADP + UDP (R00158, EC 2.7.4.22). Catalysed by uridylate kinase: Palpr_2487.
Step 2: UDP <=> UTP. ATP + UDP <=> ADP + UTP (R00156, EC 2.7.4.6). Catalysed by nucleoside-diphosphate kinase: Palpr_2390.
Step 3: UTP => CTP. ATP + UTP + Ammonia <=> ADP + Orthophosphate + CTP (R00571, EC 6.3.4.2). Catalysed by CTP synthase: Palpr_2887. Alternatively: ATP + UTP + L-Glutamine + H2O <=> ADP + Orthophosphate + CTP + L-Glutamate (R00573, EC 6.3.4.2). Catalysed by CTP synthase: Palpr_2887.
Step 4: CTP <=> CDP. ATP + CDP <=> ADP + CTP (R00570, EC 2.7.4.6). Catalysed by nucleoside-diphosphate kinase: Palpr_2390.

[De novo pyrimidine biosynthesis, glutamine (+ PRPP) => UMP (module M00051, partly present)]
Step 1: L-Glutamine => Carbamoyl phosphate. 2 ATP + L-Glutamine + HCO3- + H2O <=> 2 ADP + Orthophosphate + L-Glutamate + Carbamoyl phosphate (R00575, EC 6.3.5.5). Catalysed by carbamoyl-phosphate synthase large subunit: Palpr_0512, Palpr_0951.
Step 2: Carbamoyl phosphate => N-Carbamoyl-L-aspartate. Carbamoyl phosphate + L-Aspartate <=> Orthophosphate + N-Carbamoyl-L-aspartate (R01397, EC 2.1.3.2). Catalysed by aspartate carbamoyltransferase catalytic subunit: Palpr_0482; aspartate carbamoyltransferase regulatory subunit: Palpr_0483.
Step 3: N-Carbamoyl-L-aspartate <=> (S)-Dihydroorotate. (S)-Dihydroorotate + H2O <=> N-Carbamoyl-L-aspartate (R01993, EC 3.5.2.3). Catalysed by dihydroorotase: Palpr_0933.
Step 4: (S)-Dihydroorotate <=> Orotate. (S)-Dihydroorotate + NAD+ <=> Orotate + H+ + NADH (R01869, EC 1.3.1.14). Catalysed by dihydroorotate dehydrogenase electron transfer subunit: Palpr_0737; dihydroorotate dehydrogenase (NAD+) catalytic subunit: Palpr_0736.
Step 5: Orotate + 5-Phospho-alpha-D-ribose 1-diphosphate <=> Orotidine 5'-phosphate. Orotidine 5'-phosphate + Diphosphate <=> Orotate + 5-Phospho-alpha-D-ribose 1-diphosphate (R01870, EC 2.4.2.10). Catalysed by orotate phosphoribosyltransferase: Palpr_1908.
Step 6: Orotidine 5'-phosphate => UMP. Orotidine 5'-phosphate <=> UMP + CO2 (R00965, EC 4.1.1.23). Catalysed by orotidine-5'-phosphate decarboxylase: Palpr_0777.

[Pyrimidine deoxyribonucleotide biosynthesis, UDP => dTTP (module M00938, partly present)]
Step 1: UDP => dUDP. dUDP + Thioredoxin disulfide + H2O <=> Thioredoxin + UDP (R02018, EC 1.17.4.1). Catalysed by ribonucleoside-diphosphate reductase alpha chain: Palpr_0610.
Step 2: dUDP <=> dUTP. ATP + dUDP <=> ADP + dUTP (R02331, EC 2.7.4.6). Catalysed by nucleoside-diphosphate kinase: Palpr_2390.
Step 3: dUTP => dUMP. dUTP + H2O <=> dUMP + Diphosphate (R02100, EC 3.6.1.23). Catalysed by dUTP diphosphatase: Palpr_2021.
Step 4: dUMP => dTMP. dUMP + 5,10-Methylenetetrahydrofolate <=> Dihydrofolate + dTMP (R02101, EC 2.1.1.45). Catalysed by thymidylate synthase: Palpr_0860.
Step 5: dTMP => dTDP. Reaction R02094. No gene is listed for this step.
Step 6: dTDP <=> dTTP. ATP + dTDP <=> ADP + dTTP (R02093, EC 2.7.4.6). Catalysed by nucleoside-diphosphate kinase: Palpr_2390.

[Deoxyribonucleotide biosynthesis, ADP/GDP/CDP/UDP => dATP/dGTP/dCTP/dUTP (module M00053, partly present)]
Step 1: ADP => dADP. dADP + Thioredoxin disulfide + H2O <=> Thioredoxin + ADP (R02017, EC 1.17.4.1). Catalysed by ribonucleoside-diphosphate reductase alpha chain: Palpr_0610.
Step 2: dADP => dATP. ATP + dADP <=> ADP + dATP (R01137, EC 2.7.4.6). Catalysed by nucleoside-diphosphate kinase: Palpr_2390.
Step 3: New starting compound: GDP => dGDP. dGDP + Thioredoxin disulfide + H2O <=> GDP + Thioredoxin (R02019, EC 1.17.4.1). Catalysed by ribonucleoside-diphosphate reductase alpha chain: Palpr_0610.
Step 4: dGDP => dGTP. ATP + dGDP <=> ADP + dGTP (R01857, EC 2.7.4.6). Catalysed by nucleoside-diphosphate kinase: Palpr_2390.
Step 5: New starting compound: CDP => dCDP. dCDP + Thioredoxin disulfide + H2O <=> Thioredoxin + CDP (R02024, EC 1.17.4.1). Catalysed by ribonucleoside-diphosphate reductase alpha chain: Palpr_0610.
Step 6: dCDP <=> dCTP. ATP + dCDP <=> ADP + dCTP (R02326, EC 2.7.4.6). Catalysed by nucleoside-diphosphate kinase: Palpr_2390.
Step 7: New starting compound: UDP => dUDP. Reaction R02018 (Palpr_0610), as in step 1 of module M00938.
Step 8: dUDP <=> dUTP. Reaction R02331 (Palpr_2390), as in step 2 of module M00938.

[Further reactions]
* Uracil => UMP. UMP + Diphosphate <=> Uracil + 5-Phospho-alpha-D-ribose 1-diphosphate (R00966, EC 2.4.2.9). Catalysed by uracil phosphoribosyltransferase: Palpr_2051.
* UMP => Uridine. UMP + H2O <=> Uridine + Orthophosphate (R00963, EC 3.1.3.5). Catalysed by 5'-nucleotidase: Palpr_1840; 5'/3'-nucleotidase: 5'-nucleotidase (Palpr_3027).
* Uridine => UMP. ATP + Uridine <=> ADP + UMP (R00964, EC 2.7.1.48). Catalysed by uridine kinase: Palpr_2179, Palpr_1198.
* Uridine => UMP. UTP + Uridine <=> UDP + UMP (R00967). Catalysed by uridine kinase: Palpr_2179, Palpr_1198.
* Uridine => UMP. GTP + Uridine <=> GDP + UMP (R00968, EC 2.7.1.48). Catalysed by uridine kinase: Palpr_2179, Palpr_1198.
* Uridine => UMP. ITP + Uridine <=> IDP + UMP (R00970). Catalysed by uridine kinase: Palpr_2179, Palpr_1198.
* Uridine <=> Uracil. Uridine + Orthophosphate <=> Uracil + alpha-D-Ribose 1-phosphate (R01876, EC 2.4.2.2, 2.4.2.3). Catalysed by uridine phosphorylase: Palpr_0424; purine/pyrimidine-nucleoside phosphorylase: Palpr_2108.
* Uridine => UMP. dGTP + Uridine <=> dGDP + UMP (R01880). Catalysed by uridine kinase: Palpr_2179, Palpr_1198.
* Uridine => UMP. dTTP + Uridine <=> dTDP + UMP (R02097). Catalysed by uridine kinase: Palpr_2179, Palpr_1198.
* Uridine => UMP. dCTP + Uridine <=> dCDP + UMP (R02327). Catalysed by uridine kinase: Palpr_2179, Palpr_1198.
* Uridine => UMP. dUTP + Uridine <=> dUDP + UMP (R02332). Catalysed by uridine kinase: Palpr_2179, Palpr_1198.
* dUMP => Deoxyuridine. dUMP + H2O <=> Deoxyuridine + Orthophosphate (R02102, EC 3.1.3.5). Catalysed by 5'-nucleotidase: Palpr_1840; 5'/3'-nucleotidase: 5'-nucleotidase.
* Deoxyuridine => dUMP. ATP + Deoxyuridine <=> ADP + dUMP (R02099, EC 2.7.1.21). Catalysed by thymidine kinase: Palpr_2354.
* Deoxyuridine <=> Uracil. Deoxyuridine + Orthophosphate <=> Uracil + 2-Deoxy-D-ribose 1-phosphate (R02484, EC 2.4.2.3). Catalysed by uridine phosphorylase: Palpr_0424.
* dTMP => Thymidine. dTMP + H2O <=> Thymidine + Orthophosphate (R01569, EC 3.1.3.5). Catalysed by 5'-nucleotidase: Palpr_1840; 5'/3'-nucleotidase: 5'-nucleotidase.
* Thymidine => dTMP. ATP + Thymidine <=> ADP + dTMP (R01567, EC 2.7.1.21). Catalysed by thymidine kinase: Palpr_2354.
* Thymidine <=> Thymine + 2-Deoxy-D-ribose 1-phosphate. Thymidine + Orthophosphate <=> Thymine + 2-Deoxy-D-ribose 1-phosphate (R01570, EC 2.4.2.2). Catalysed by purine/pyrimidine-nucleoside phosphorylase: Palpr_2108.
* dTTP => dTMP. dTTP + H2O <=> dTMP + Diphosphate (R11323, EC 3.6.1.-). Catalysed by nucleoside triphosphate pyrophosphatase: Palpr_0544.
* UTP => UMP. UTP + H2O <=> UMP + Diphosphate (R00662, EC 3.6.1.-). Catalysed by nucleoside triphosphate pyrophosphatase: Palpr_0544.
* CTP => CMP. CTP + H2O <=> CMP + Diphosphate (R00515, EC 3.6.1.-). Catalysed by nucleoside triphosphate pyrophosphatase: Palpr_0544.
* Cytosine <=> Cytidine. Cytidine + Orthophosphate <=> Cytosine + alpha-D-Ribose 1-phosphate (R02296, EC 2.4.2.2). Catalysed by purine/pyrimidine-nucleoside phosphorylase: Palpr_2108.
* Cytidine => CMP. ATP + Cytidine <=> ADP + CMP (R00513, EC 2.7.1.48). Catalysed by uridine kinase: Palpr_2179, Palpr_1198.
* CMP => Cytidine. CMP + H2O <=> Cytidine + Orthophosphate (R00511, EC 3.1.3.5). Catalysed by 5'-nucleotidase: Palpr_1840; 5'/3'-nucleotidase: 5'-nucleotidase.
* Cytidine => CMP. UTP + Cytidine <=> UDP + CMP (R00516). Catalysed by uridine kinase: Palpr_2179, Palpr_1198.
* CMP <=> CDP. ATP + CMP <=> ADP + CDP (R00512, EC 2.7.4.25). Catalysed by CMP/dCMP kinase: Palpr_2796.
* dCMP => dUMP. dCMP + H2O <=> dUMP + Ammonia (R01663, EC 3.5.4.12). Catalysed by dCMP deaminase: Palpr_3008.
* dCMP => Deoxycytidine. dCMP + H2O <=> Deoxycytidine + Orthophosphate (R01664, EC 3.1.3.5). Catalysed by 5'-nucleotidase: Palpr_1840; 5'/3'-nucleotidase: 5'-nucleotidase.
* dCMP <=> dCDP. ATP + dCMP <=> ADP + dCDP (R01665, EC 2.7.4.25). Catalysed by CMP/dCMP kinase: Palpr_2796.
* 2'-Deoxy-5-hydroxymethylcytidine-5'-diphosphate => 2'-Deoxy-5-hydroxymethylcytidine-5'-triphosphate. 2'-Deoxy-5-hydroxymethylcytidine-5'-diphosphate + ATP <=> 2'-Deoxy-5-hydroxymethylcytidine-5'-triphosphate + ADP (R00139, EC 2.7.4.6). Catalysed by nucleoside-diphosphate kinase: Palpr_2390.
* Deoxycytidine => Deoxyuridine. Deoxycytidine + H2O <=> Deoxyuridine + Ammonia (R02485, EC 3.5.4.5). Catalysed by cytidine deaminase: Palpr_0986.
* Cytidine => CMP. GTP + Cytidine <=> GDP + CMP (R00517, EC 2.7.1.48). Catalysed by uridine kinase: Palpr_2179, Palpr_1198.
* Cytidine => CMP. dATP + Cytidine <=> dADP + CMP (R01548). Catalysed by uridine kinase: Palpr_2179, Palpr_1198.
* Cytidine => Uridine. Cytidine + H2O <=> Uridine + Ammonia (R01878, EC 3.5.4.5). Catalysed by cytidine deaminase: Palpr_0986.
* Cytidine => CMP. dGTP + Cytidine <=> dGDP + CMP (R02091). Catalysed by uridine kinase: Palpr_2179, Palpr_1198.
* Cytidine => CMP. dCTP + Cytidine <=> dCDP + CMP (R02371). Catalysed by uridine kinase: Palpr_2179, Palpr_1198.
* Cytidine => CMP. dUTP + Cytidine <=> dUDP + CMP (R02372). Catalysed by uridine kinase: Palpr_2179, Palpr_1198.
* 3'-UMP => Uridine. 3'-UMP + H2O <=> Uridine + Orthophosphate (R01877, EC 3.1.3.6). Catalysed by 5'/3'-nucleotidase: 5'-nucleotidase.
* 3'-CMP => Cytidine. 3'-CMP + H2O <=> Cytidine + Orthophosphate (R02370, EC 3.1.3.6). Catalysed by 5'/3'-nucleotidase: 5'-nucleotidase.

[Modules complete in this genome]
* Pyrimidine ribonucleotide biosynthesis, UMP => UDP/UTP,CDP/CTP (M00052)
